One subsystem of Bipolaris sorokiniana CarveFungi after stoichiometry correction (JorgeAEP/JorgeEspejel_MasterThesis), a genome-scale metabolic model of Bipolaris sorokiniana: 9 reactions and 5 genes.
The model file names no subsystems; reactions are grouped by the subsystem or pathway that their identifiers have in BiGG, VMH, KEGG or MetaCyc, so a group may be only a fragment of its pathway.

reaction | equation | compartment | EC | gene rule | PMID
UDP-D-galactose:D-glucose 4-D-galactosyltransferase (2.4.1.22) | alpha-D-glucose + UDP-alpha-D-galactose(2-) -> H+ + alpha-lactose + UDP(3-) | cytosol | 2.4.1.22 | - | -
Lactose galactohydrolase (3.2.1.23|3.2.1.108) | H2O + alpha-lactose -> D-galactopyranose + alpha-D-glucose | cytosol | 3.2.1.23, 3.2.1.108 | XP_007702082.1 | -
ATP:D-galactose 1-phosphotransferase (2.7.1.6) | ATP(4-) + D-galactopyranose -> ADP(3-) + alpha-D-galactose 1-phosphate(2-) + H+ | cytosol | 2.7.1.6 | XP_007703498.1 | -
UDP-glucose:D-galactose-1-phosphate uridylyltransferase (2.7.7.12) | alpha-D-galactose 1-phosphate(2-) + UDP-D-glucose(2-) <-> alpha-D-glucose 1-phosphate(2-) + UDP-alpha-D-galactose(2-) | cytosol | 2.7.7.12 | XP_007699121.1 | -
UDP-glucose 4-epimerase UDP-D-glucose 4-epimerase (5.1.3.2) | UDP-alpha-D-galactose(2-) <-> UDP-D-glucose(2-) | cytosol | 5.1.3.2, 5.1.3.3 | XP_007695836.1 | -
Galactosylglycerol galactohydrolase (3.2.1.22) | D-galactopyranose + glycerol <-> 3-beta-D-galactosyl-sn-glycerol + H2O | cytosol | 3.2.1.22 | XP_007703785.1 | -
1-D-Galactosyl-myo-inositol galactohydrolase (3.2.1.22) | myo-Inositol + D-galactopyranose <-> alpha-D-galactosyl-(1->3)-1D-myo-inositol + H2O | cytosol | 3.2.1.22 | XP_007703785.1 | -
Epimelibiose galactohydrolase (3.2.1.22) | D-mannose + D-galactopyranose <-> epimelibiose + H2O | cytosol | 3.2.1.22 | XP_007703785.1 | -
Melibiitol galactohydrolase (3.2.1.22) | D-sorbitol + D-galactopyranose <-> melibiitol + H2O | cytosol | 3.2.1.22 | XP_007703785.1 | -

Subsystem: Galactose metabolism